Pyrimidine metabolism in Sphingomonas jaspsi DSM 18422
Subsystem of EMBL GEMs Sphingomonas jaspsi DSM 18422, a genome-scale metabolic model of Sphingomonas jaspsi DSM 18422. It holds 4 reactions and 2 genes.
The model file names no subsystems; reactions are grouped by the subsystem or pathway that their identifiers have in BiGG, VMH, KEGG or MetaCyc, so a group may be only a fragment of its pathway.

1. DCTP deaminase, EC 3.5.4.13
   CTP + H+ + H2O → Ammonium + UTP  (cytosol)
   Genes: WP_037502120.1

2. Nucleoside-triphosphatase (UTP), EC 3.6.1.5
   H2O + UTP → H+ + Phosphate + UDP  (cytosol)
   Genes: WP_037500702.1

3. ITP:cytidine 5'-phosphotransferase, EC 2.7.1.48
   Cytidine + ITP → CMP + H+ + IDP  (cytosol)

4. Uridine kinase (ITP:Uridine), EC 2.7.1.48
   ITP + Uridine → H+ + IDP + UMP  (cytosol)

Genes: WP_037502120.1, WP_037500702.1